Transport reactions in Bos taurus (part 9 of 20)
Subsystem of 9913 (GEMsforTrophicLevels), a genome-scale metabolic model of Bos taurus. It holds 4164 reactions and 645 genes.

reaction | equation | compartment | EC | gene rule | PMID
HMR_7736 | ATP [cytosol] + 3 beta-alanine [cytosol] + H2O [cytosol] → ADP [cytosol] + 3 beta-alanine [extracellular] + H+ [cytosol] + Pi [cytosol] | several | - | SLC32A1 | -
HMR_4952 | beta-alanine [extracellular] → beta-alanine [cytosol] | several | - | - | 10721894, 11787643, 12269802, 12504794, 16955229, 17401668, 18599538, 3132542, 487087, 551321, 6418146, 7731061, 8010975, 8382624, 8654117, 8899554, 911815, 917262
HMR_4953 | beta-alanine [cytosol] ⇌ beta-alanine [mitochondria] | several | - | - | 10721894, 11787643, 12269802, 12504794, 16955229, 17401668, 18599538, 3132542, 487087, 551321, 6418146, 7731061, 8010975, 8382624, 8654117, 8899554, 911815, 917262
BALAVECSEC: B-Alanine Secretion via Secretory Vesicle (ATP Driven) | ATP [cytosol] + beta-alanine [cytosol] + H2O [cytosol] → ADP [cytosol] + beta-alanine [extracellular] + H+ [cytosol] + Pi [cytosol] | several | 2.3.1.65 | SLC32A1 | 12750892, 15383652
HMR_9602: HMR 9602 | beta-alanine [extracellular] + 2 chloride [extracellular] + 3 Na+ [extracellular] → beta-alanine [cytosol] + 2 chloride [cytosol] + 3 Na+ [cytosol] | several | - | SLC6A12 | -
BALAPAT1tc: Transport of Beta Alanine by Pat1 in Renal And Intestinal Cells | beta-alanine [extracellular] + H+ [extracellular] → beta-alanine [cytosol] + H+ [cytosol] | several | - | SLC36A1 | 17123464, 18400692, 15345686, 18195088
HMR_9603: HMR 9603 | betaine [extracellular] + 2 chloride [extracellular] + 3 Na+ [extracellular] → betaine [cytosol] + 2 chloride [cytosol] + 3 Na+ [cytosol] | several | - | SLC6A12 | -
HMR_9613: HMR 9613 | 4-aminobutyrate [extracellular] + chloride [extracellular] + 2 Na+ [extracellular] → 4-aminobutyrate [cytosol] + chloride [cytosol] + 2 Na+ [cytosol] | several | - | SLC6A1 or SLC6A13 or SLC6A11 | -
HMR_9620: HMR 9620 | chloride [extracellular] + choline [extracellular] + Na+ [extracellular] → chloride [cytosol] + choline [cytosol] + Na+ [cytosol] | several | - | SLC5A7 | -
HMR_4954 | choline [cytosol] ⇌ choline [extracellular] | several | - | SLC22A5 or SLC44A5 or SLC44A2 or SLC44A4 or SLC44A1 or SLC22A1 or SLC22A2 or SLC44A3 | 16636297, 18632827, 8707261
HMR_7734 | choline [extracellular] + Na+ [extracellular] → choline [cytosol] + Na+ [cytosol] | several | - | SLC5A7 | -
HMR_8657 | choline [cytosol] ⇌ choline [mitochondria] | several | - | - | -
HMR_8361 | choline [cytosol] ⇌ choline [nucleus] | several | - | - | -
HMR_8524 | choline [cytosol] ⇌ choline [Golgi apparatus] | several | - | - | -
HMR_8526 | choline [cytosol] ⇌ choline [endoplasmic reticulum] | several | - | - | -
CLOHtex2: Chloride Transport via Hydroxide Antiport (2:1) | 2 chloride [extracellular] + H2O [cytosol] → 2 chloride [cytosol] + H2O [extracellular] | several | 2.7.3.2 | SLC26A6 | 12759755
r1540: Neurotransmitter:Sodium Symporter (Nss) Tcdb:2.A.22.3.3 | chloride [extracellular] + Na+ [extracellular] + taurine [extracellular] → chloride [cytosol] + Na+ [cytosol] + taurine [cytosol] | several | 2.3.1.86 | SLC6A6 | 12719981
HMR_4986 | taurine [cytosol] ⇌ taurine [peroxisome] | several | - | SLC6A6 | -
HMR_5452 | Na+ [cytosol] + taurine [cytosol] ⇌ Na+ [peroxisome] + taurine [peroxisome] | several | - | SLC6A6 | -
TAURCHAe: Secretion of Taurine | taurine [cytosol] → taurine [extracellular] | several | - | - | 14992263
HMR_5451 | 2 Na+ [extracellular] + taurine [extracellular] → 2 Na+ [cytosol] + taurine [cytosol] | several | - | SLC6A6 | -
TAUPAT1c: Transport of Taurine by Pat1 | H+ [extracellular] + taurine [extracellular] → H+ [cytosol] + taurine [cytosol] | several | - | SLC36A1 | 19074966, 18195088, 18400692, 15345686, 17123464
GUDACtr: Transport of Guanidinoacetic Acid | chloride [extracellular] + 2 Na+ [extracellular] + guanidinoacetate [extracellular] → chloride [cytosol] + guanidinoacetate [cytosol] + 2 Na+ [cytosol] | several | - | - | -
GUDACtr2: Transport of Guanidinoacetic Acid | guanidinoacetate [extracellular] ⇌ guanidinoacetate [cytosol] | several | - | - | -
LCYSTtm: Transport of L-Cysteate, Diffusion | L-cysteate [cytosol] → L-cysteate [mitochondria] | several | - | - | -
HMR_6272 | prostaglandin G2 [cytosol] ⇌ prostaglandin G2 [extracellular] | several | - | ENSBTAG00000000518 or SLC22A10 or LOC526757 or LOC520237 or ENSBTAG00000050277 | 12883891, 12856180, 11023036, 1554704, 18021224, 4553030, 793184, 8725559, 8781017, 12739169
HMR_1306: HMR 1306 | prostaglandin G2 [cytosol] ⇌ prostaglandin G2 [endoplasmic reticulum] | several | - | - | -
HMR_6271 | prostaglandin F2beta [cytosol] ⇌ prostaglandin F2beta [extracellular] | several | - | ENSBTAG00000000518 or SLC22A10 or LOC526757 or LOC520237 or ENSBTAG00000050277 | 12883891, 12856180, 11023036, 1554704, 18021224, 4553030, 793184, 8725559, 8781017, 12739169
HMR_6270 | prostaglandin F1alpha [cytosol] ⇌ prostaglandin F1alpha [extracellular] | several | - | ENSBTAG00000000518 or SLC22A10 or LOC526757 or LOC520237 or ENSBTAG00000050277 | 12883891, 12856180, 11023036, 1554704, 18021224, 4553030, 793184, 8725559, 8781017, 12739169
HMR_6248 | estrone 3-sulfate [extracellular] → estrone 3-sulfate [cytosol] | several | - | SLCO2B1 | 12883891, 12856180, 11023036, 1554704, 18021224, 4553030, 793184, 8725559, 8781017, 12739169
HMR_7946 | estrone 3-sulfate [extracellular] + 2 Na+ [extracellular] → estrone 3-sulfate [cytosol] + 2 Na+ [cytosol] | several | - | SLC10A1 or SLC10A2 | -
ESTRSABCtc: Estrone-Sulphate Transport by ABCa8 | ATP [cytosol] + estrone 3-sulfate [extracellular] + H2O [cytosol] → ADP [cytosol] + estrone 3-sulfate [cytosol] + H+ [cytosol] + Pi [cytosol] | several | - | ABCA10 | -
HMR_5443 | ATP [cytosol] + glutathionyl-leukotriene C4 [cytosol] + H2O [cytosol] → ADP [cytosol] + glutathionyl-leukotriene C4 [extracellular] + H+ [cytosol] + Pi [cytosol] | several | - | ABCC5 | -
HMR_8943 | arachidonate [extracellular] + Na+ [extracellular] → arachidonate [cytosol] + Na+ [cytosol] | several | 6.2.1.- | SLC27A6 or SLC27A4 or SLC27A1 or SLC27A3 | -
ARACHDFATPtc: Arachidonate (N-C18:1) Transport by FATP | arachidonate [extracellular] + ATP [cytosol] + CoA [cytosol] → AMP [cytosol] + arachidonyl-CoA [cytosol] + PPi [cytosol] | several | - | SLC27A4 or SLC27A1 | -
HMR_3014 | arachidonyl-CoA [cytosol] + ATP [cytosol] + H2O [cytosol] → ADP [cytosol] + arachidonyl-CoA [peroxisome] + H+ [cytosol] + Pi [cytosol] | several | - | SRPK3 or IDH3G or DUSP9 or SLC6A8 or PLXNB3 or L1CAM or PNCK or BCAP31 or ABCD1 or SSR4 or PDZD4 | 18619829
ARACHDCOAtx: Fatty Acid Intracellular Transport | arachidonyl-CoA [cytosol] ⇌ arachidonyl-CoA [peroxisome] | several | 2.3.1.21 | - | -
HMR_8660 | cholate [extracellular] + 2 Na+ [extracellular] → cholate [cytosol] + 2 Na+ [cytosol] | several | - | SLC10A1 or SLC10A2 | -
HMR_1666: Cholate Coenzyme A Ligase | cholate [mitochondria] → cholate [cytosol] | several | 6.2.1.7 | SLC27A2 or SLC27A5 | 12543708
HMR_1679 | 5beta-cholestane-3alpha,7alpha-diol [cytosol] ⇌ 5beta-cholestane-3alpha,7alpha-diol [mitochondria] | several | - | - | 12543708
HMR_1694 | 3alpha,7alpha-dihydroxy-5beta-cholestanate [cytosol] ⇌ 3alpha,7alpha-dihydroxy-5beta-cholestanate [mitochondria] | several | 2.3.1.176, 2.3.1.16 | ACAA2 or HADHB or ACAA1 or MYO5B | 12543708
DHCHOLESTANATEtm: Lipid, Flip-Flop Intracellular Transport | 3alpha,7alpha-dihydroxy-5beta-cholestanate [mitochondria] ⇌ 3alpha,7alpha-dihydroxy-5beta-cholestanate [peroxisome] | several | 4.1.1.34 | - | 12840657
HMR_1695 | 3alpha,7alpha-dihydroxy-5beta-cholestanate [cytosol] ⇌ 3alpha,7alpha-dihydroxy-5beta-cholestanate [endoplasmic reticulum] | several | - | - | 12543708
HMR_1696 | 3alpha,7alpha-dihydroxy-5beta-cholestanate [cytosol] + ATP [cytosol] + H2O [cytosol] → 3alpha,7alpha-dihydroxy-5beta-cholestanate [peroxisome] + ADP [cytosol] + H+ [cytosol] + Pi [cytosol] | several | - | ABCD3 | 17173541
HMR_1701: HMR 1701 | 25(R)DHCA-CoA [cytosol] ⇌ 25(R)DHCA-CoA [peroxisome] | several | - | - | 12543708
HMR_1702 | 25(R)DHCA-CoA [endoplasmic reticulum] + 2 ATP [endoplasmic reticulum] + 2 H2O [endoplasmic reticulum] → 25(R)DHCA-CoA [peroxisome] + 2 ADP [endoplasmic reticulum] + 2 H+ [endoplasmic reticulum] + 2 Pi [endoplasmic reticulum] | several | - | - | 12543708, 17034878
HMR_1717 | chenodeoxycholoyl-CoA [cytosol] ⇌ chenodeoxycholoyl-CoA [peroxisome] | several | - | - | 10884298, 6469982
HMR_1725 | chenodeoxycholoyl-CoA [cytosol] ⇌ chenodeoxycholoyl-CoA [endoplasmic reticulum] | several | - | - | 10884298, 6469982
HMR_1744: HMR 1744 | 5beta-cholestan-3alpha,7alpha,12alpha,24(S)-tetrol [cytosol] → 5beta-cholestan-3alpha,7alpha,12alpha,24(S)-tetrol [mitochondria] | several | - | - | 12543708
HMR_1745: HMR 1745 | 5beta-cholestan-3alpha,7alpha,24(S)-triol [cytosol] → 5beta-cholestan-3alpha,7alpha,24(S)-triol [mitochondria] | several | - | - | 12543708
HMR_1752: HMR 1752 | tetraHCA [mitochondria] → tetraHCA [cytosol] | several | - | - | 12543708
HMR_1753: HMR 1753 | 3,7,24THCA [mitochondria] → 3,7,24THCA [cytosol] | several | - | - | 12543708
HMR_1758: HMR 1758 | 25(R)TetraHCA-CoA [cytosol] → 25(R)TetraHCA-CoA [peroxisome] | several | - | - | 12543708
HMR_1759: HMR 1759 | 3,7,24THCA-CoA [cytosol] → 3,7,24THCA-CoA [peroxisome] | several | - | - | 12543708
HMR_1764: HMR 1764 | 27-hydroxycholesterol [cytosol] ⇌ 27-hydroxycholesterol [mitochondria] | several | - | - | -
HMR_1772 | 5beta-cholestane-3alpha,7alpha,12alpha,26-tetrol [cytosol] ⇌ 5beta-cholestane-3alpha,7alpha,12alpha,26-tetrol [mitochondria] | several | - | - | 12543708
HMR_1774 | 5beta-cholestane-3alpha,7alpha,26-triol [cytosol] → 5beta-cholestane-3alpha,7alpha,26-triol [mitochondria] | several | - | - | 12543708
HMR_1854 | chenodiol [cytosol] ⇌ chenodiol [endoplasmic reticulum] | several | - | - | 15975683
HMR_1857 | 2 ATP [peroxisome] + 2 H2O [peroxisome] + taurocholate [peroxisome] → 2 ADP [peroxisome] + 2 H+ [peroxisome] + 2 Pi [peroxisome] + taurocholate [extracellular] | several | - | - | 12663868, 14716480, 15209530, 15297262, 1599411, 17416343, 9068608
HMR_1855 | Na+ [extracellular] + taurocholate [extracellular] → Na+ [cytosol] + taurocholate [cytosol] | several | - | SLC10A1 | 6469982
TCHOLAte: Bile Acid Intracellular Transport | taurocholate [extracellular] ⇌ taurocholate [cytosol] | several | 6.2.1.5 | - | -
TCHOLAtx: Bile Acid Intracellular Transport | taurocholate [peroxisome] ⇌ taurocholate [cytosol] | several | 3.2.1.26 | - | -
TCHOLABCtc: Bile Acid Transport by ABCa8 | ATP [cytosol] + H2O [cytosol] + taurocholate [extracellular] → ADP [cytosol] + H+ [cytosol] + Pi [cytosol] + taurocholate [cytosol] | several | - | ABCA10 | -
HMR_1861 | 2 ATP [peroxisome] + 2 H2O [peroxisome] + taurochenodeoxycholate [peroxisome] → 2 ADP [peroxisome] + 2 H+ [peroxisome] + 2 Pi [peroxisome] + taurochenodeoxycholate [extracellular] | several | - | - | 15297262, 17416343
TDCHOLAte: Bile Acid Intracellular Transport | taurochenodeoxycholate [extracellular] ⇌ taurochenodeoxycholate [cytosol] | several | 4.2.1.17 | - | -
TDCHOLAtx: Bile Acid Intracellular Transport | taurochenodeoxycholate [peroxisome] ⇌ taurochenodeoxycholate [cytosol] | several | - | - | -
HMR_4271 | NADH [mitochondria] + NADP+ [mitochondria] + H+ [inner mitochondria] → H+ [mitochondria] + NAD+ [mitochondria] + NADPH [mitochondria] | several | 1.6.1.1, 1.6.1.2 | NNT | 10216162, 12223207
HMR_9585 | H+ [cytosol] + quinidine [extracellular] → H+ [extracellular] + quinidine [cytosol] | several | - | SLC67A1 | -
HMR_9586 | Mg2+ [extracellular] → Mg2+ [cytosol] | several | - | SLC41A1 or SLC41A2 | -
HMR_9587 | Cu2+ [extracellular] → Cu2+ [cytosol] | several | - | SLC31A1 | -
HMR_0004 | 1-acylglycerol-chylomicron pool [extracellular] → 1-acylglycerol-chylomicron pool [cytosol] | several | - | - | -
HMR_0015: HMR 0015 | NEFA blood pool in → 0.0048 (10Z)-heptadecenoic acid + 0.0016 (11Z,14Z)-eicosadienoic acid + 0.0016 (11Z,14Z,17Z)-eicosatrienoic acid + 0.0001 (13Z)-eicosenoic acid + 0.0001 (13Z)-octadecenoic acid + 0.0001 (13Z,16Z)-docosadienoic acid + 0.0001 (4Z,7Z,10Z,13Z,16Z)-DPA + 0.0001 (6Z,9Z)-octadecadienoic acid + 0.0001 (6Z,9Z,12Z,15Z,18Z)-TPA + 0.0001 (6Z,9Z,12Z,15Z,18Z,21Z)-THA + 0.0001 (7Z)-octadecenoic acid + 0.0001 (7Z)-tetradecenoic acid + 0.0001 (9E)-tetradecenoic acid + 0.0001 (9Z,12Z,15Z,18Z)-TTA + 0.0001 (9Z,12Z,15Z,18Z,21Z)-TPA + 0.0001 10,13,16,19-docosatetraenoic acid + 0.0001 10,13,16-docosatriynoic acid + 0.0001 12,15,18,21-tetracosatetraenoic acid + 0.0001 13,16,19-docosatrienoic acid + 0.0001 7-palmitoleic acid + 0.0001 8,11-eicosadienoic acid + 0.0001 9-eicosenoic acid + 0.0001 9-heptadecylenic acid + 0.0017 adrenic acid + 0.0137 arachidonate + 0.0007 behenic acid + 0.0005 cerotic acid + 0.0001 cis-cetoleic acid + 0.0002 cis-erucic acid + 0.0001 cis-gondoic acid + 0.0001 cis-vaccenic acid + 0.0046 DHA + 0.0025 dihomo-gamma-linolenate + 0.0019 DPA + 0.0011 eicosanoate + 0.0001 elaidate + 0.002 EPA + 0.0048 gamma-linolenate + 0.0001 henicosanoic acid + 0.0034 lauric acid + 0.0012 lignocerate + 0.071 linoleate + 0.0005 linolenate + 0.0056 margaric acid + 0.0005 mead acid + 0.0283 myristic acid + 0.0003 nervonic acid + 0.0001 nonadecylic acid + 0.3746 oleate + 0.0001 omega-3-arachidonic acid + 0.2949 palmitate + 0.0686 palmitolate + 0.003 pentadecylic acid + 0.0001 physeteric acid + 0.1031 stearate + 0.0001 stearidonic acid + 0.0002 tricosanoic acid + 0.0001 tridecylic acid + 0.0001 ximenic acid | extracellular | - | - | -
HMR_0240: HMR 0240 | (10Z)-heptadecenoic acid [extracellular] → (10Z)-heptadecenoic acid [cytosol] | several | - | SLC27A6 or FABP6 or LOC518526 or SLC27A4 or SLC27A1 or FABP3 or FABP2 or CD36 or FABP1 or SLC27A3 or FABP7 or FABP4 or FABP9 or LOC132345588 or FABP5 or ENSBTAG00000047646 or FABP12 | -
HMR_0243: HMR 0243 | (10Z)-heptadecenoic acid [cytosol] + ATP [cytosol] + H2O [cytosol] → (10Z)-heptadecenoic acid [extracellular] + ADP [cytosol] + H+ [cytosol] + Pi [cytosol] | several | - | ABCA1 | -
HMR_0428: HMR 0428 | (11Z,14Z)-eicosadienoic acid [extracellular] → (11Z,14Z)-eicosadienoic acid [cytosol] | several | - | SLC27A6 or FABP6 or LOC518526 or SLC27A4 or SLC27A1 or FABP3 or FABP2 or CD36 or FABP1 or SLC27A3 or FABP7 or FABP4 or FABP9 or LOC132345588 or FABP5 or ENSBTAG00000047646 or FABP12 | -
HMR_0431: HMR 0431 | (11Z,14Z)-eicosadienoic acid [cytosol] + ATP [cytosol] + H2O [cytosol] → (11Z,14Z)-eicosadienoic acid [extracellular] + ADP [cytosol] + H+ [cytosol] + Pi [cytosol] | several | - | ABCA1 | -
HMR_0380: HMR 0380 | (11Z,14Z,17Z)-eicosatrienoic acid [extracellular] → (11Z,14Z,17Z)-eicosatrienoic acid [cytosol] | several | - | SLC27A6 or FABP6 or LOC518526 or SLC27A4 or SLC27A1 or FABP3 or FABP2 or CD36 or FABP1 or SLC27A3 or FABP7 or FABP4 or FABP9 or LOC132345588 or FABP5 or ENSBTAG00000047646 or FABP12 | -
HMR_0383: HMR 0383 | (11Z,14Z,17Z)-eicosatrienoic acid [cytosol] + ATP [cytosol] + H2O [cytosol] → (11Z,14Z,17Z)-eicosatrienoic acid [extracellular] + ADP [cytosol] + H+ [cytosol] + Pi [cytosol] | several | - | ABCA1 | -
HMR_0288: HMR 0288 | (13Z)-eicosenoic acid [extracellular] → (13Z)-eicosenoic acid [cytosol] | several | - | SLC27A6 or FABP6 or LOC518526 or SLC27A4 or SLC27A1 or FABP3 or FABP2 or CD36 or FABP1 or SLC27A3 or FABP7 or FABP4 or FABP9 or LOC132345588 or FABP5 or ENSBTAG00000047646 or FABP12 | -
HMR_0291: HMR 0291 | (13Z)-eicosenoic acid [cytosol] + ATP [cytosol] + H2O [cytosol] → (13Z)-eicosenoic acid [extracellular] + ADP [cytosol] + H+ [cytosol] + Pi [cytosol] | several | - | ABCA1 | -
HMR_0254: HMR 0254 | (13Z)-octadecenoic acid [extracellular] → (13Z)-octadecenoic acid [cytosol] | several | - | SLC27A6 or FABP6 or LOC518526 or SLC27A4 or SLC27A1 or FABP3 or FABP2 or CD36 or FABP1 or SLC27A3 or FABP7 or FABP4 or FABP9 or LOC132345588 or FABP5 or ENSBTAG00000047646 or FABP12 | -
HMR_0257: HMR 0257 | (13Z)-octadecenoic acid [cytosol] + ATP [cytosol] + H2O [cytosol] → (13Z)-octadecenoic acid [extracellular] + ADP [cytosol] + H+ [cytosol] + Pi [cytosol] | several | - | ABCA1 | -
HMR_0432: HMR 0432 | (13Z,16Z)-docosadienoic acid [extracellular] → (13Z,16Z)-docosadienoic acid [cytosol] | several | - | SLC27A6 or FABP6 or LOC518526 or SLC27A4 or SLC27A1 or FABP3 or FABP2 or CD36 or FABP1 or SLC27A3 or FABP7 or FABP4 or FABP9 or LOC132345588 or FABP5 or ENSBTAG00000047646 or FABP12 | -
HMR_0435: HMR 0435 | (13Z,16Z)-docosadienoic acid [cytosol] + ATP [cytosol] + H2O [cytosol] → (13Z,16Z)-docosadienoic acid [extracellular] + ADP [cytosol] + H+ [cytosol] + Pi [cytosol] | several | - | ABCA1 | -
HMR_0424 | (4Z,7Z,10Z,13Z,16Z)-DPA [extracellular] → (4Z,7Z,10Z,13Z,16Z)-DPA [cytosol] | several | - | SLC27A6 or FABP6 or LOC518526 or SLC27A4 or SLC27A1 or FABP3 or FABP2 or CD36 or FABP1 or SLC27A3 or FABP7 or FABP4 or FABP9 or LOC132345588 or FABP5 or ENSBTAG00000047646 or FABP12 | -
HMR_0427: HMR 0427 | (4Z,7Z,10Z,13Z,16Z)-DPA [cytosol] + ATP [cytosol] + H2O [cytosol] → (4Z,7Z,10Z,13Z,16Z)-DPA [extracellular] + ADP [cytosol] + H+ [cytosol] + Pi [cytosol] | several | - | ABCA1 | -
HMR_0274 | (6Z,9Z)-octadecadienoic acid [extracellular] → (6Z,9Z)-octadecadienoic acid [cytosol] | several | - | SLC27A6 or FABP6 or LOC518526 or SLC27A4 or SLC27A1 or FABP3 or FABP2 or CD36 or FABP1 or SLC27A3 or FABP7 or FABP4 or FABP9 or LOC132345588 or FABP5 or ENSBTAG00000047646 or FABP12 | -
HMR_0277: HMR 0277 | (6Z,9Z)-octadecadienoic acid [cytosol] + ATP [cytosol] + H2O [cytosol] → (6Z,9Z)-octadecadienoic acid [extracellular] + ADP [cytosol] + H+ [cytosol] + Pi [cytosol] | several | - | ABCA1 | -
HMR_0420 | (6Z,9Z,12Z,15Z,18Z)-TPA [extracellular] → (6Z,9Z,12Z,15Z,18Z)-TPA [cytosol] | several | - | SLC27A6 or FABP6 or LOC518526 or SLC27A4 or SLC27A1 or FABP3 or FABP2 or CD36 or FABP1 or SLC27A3 or FABP7 or FABP4 or FABP9 or LOC132345588 or FABP5 or ENSBTAG00000047646 or FABP12 | -
HMR_0423: HMR 0423 | (6Z,9Z,12Z,15Z,18Z)-TPA [cytosol] + ATP [cytosol] + H2O [cytosol] → (6Z,9Z,12Z,15Z,18Z)-TPA [extracellular] + ADP [cytosol] + H+ [cytosol] + Pi [cytosol] | several | - | ABCA1 | -
HMR_0372 | (6Z,9Z,12Z,15Z,18Z,21Z)-THA [extracellular] → (6Z,9Z,12Z,15Z,18Z,21Z)-THA [cytosol] | several | - | SLC27A6 or FABP6 or LOC518526 or SLC27A4 or SLC27A1 or FABP3 or FABP2 or CD36 or FABP1 or SLC27A3 or FABP7 or FABP4 or FABP9 or LOC132345588 or FABP5 or ENSBTAG00000047646 or FABP12 | -
HMR_0375: HMR 0375 | (6Z,9Z,12Z,15Z,18Z,21Z)-THA [cytosol] + ATP [cytosol] + H2O [cytosol] → (6Z,9Z,12Z,15Z,18Z,21Z)-THA [extracellular] + ADP [cytosol] + H+ [cytosol] + Pi [cytosol] | several | - | ABCA1 | -
HMR_0270: HMR 0270 | (7Z)-octadecenoic acid [extracellular] → (7Z)-octadecenoic acid [cytosol] | several | - | SLC27A6 or FABP6 or LOC518526 or SLC27A4 or SLC27A1 or FABP3 or FABP2 or CD36 or FABP1 or SLC27A3 or FABP7 or FABP4 or FABP9 or LOC132345588 or FABP5 or ENSBTAG00000047646 or FABP12 | -
HMR_0273: HMR 0273 | (7Z)-octadecenoic acid [cytosol] + ATP [cytosol] + H2O [cytosol] → (7Z)-octadecenoic acid [extracellular] + ADP [cytosol] + H+ [cytosol] + Pi [cytosol] | several | - | ABCA1 | -
HMR_0203: HMR 0203 | (7Z)-tetradecenoic acid [extracellular] → (7Z)-tetradecenoic acid [cytosol] | several | - | SLC27A6 or FABP6 or LOC518526 or SLC27A4 or SLC27A1 or FABP3 or FABP2 or CD36 or FABP1 or SLC27A3 or FABP7 or FABP4 or FABP9 or LOC132345588 or FABP5 or ENSBTAG00000047646 or FABP12 | -
HMR_0207: HMR 0207 | (7Z)-tetradecenoic acid [cytosol] + ATP [cytosol] + H2O [cytosol] → (7Z)-tetradecenoic acid [extracellular] + ADP [cytosol] + H+ [cytosol] + Pi [cytosol] | several | - | ABCA1 | -
HMR_0199 | (9E)-tetradecenoic acid [extracellular] → (9E)-tetradecenoic acid [cytosol] | several | - | SLC27A6 or FABP6 or LOC518526 or SLC27A4 or SLC27A1 or FABP3 or FABP2 or CD36 or FABP1 or SLC27A3 or FABP7 or FABP4 or FABP9 or LOC132345588 or FABP5 or ENSBTAG00000047646 or FABP12 | -
HMR_0202 | (9E)-tetradecenoic acid [cytosol] + ATP [cytosol] + H2O [cytosol] → (9E)-tetradecenoic acid [extracellular] + ADP [cytosol] + H+ [cytosol] + Pi [cytosol] | several | - | ABCA1 | -
HMR_0416 | (9Z,12Z,15Z,18Z)-TTA [extracellular] → (9Z,12Z,15Z,18Z)-TTA [cytosol] | several | - | SLC27A6 or FABP6 or LOC518526 or SLC27A4 or SLC27A1 or FABP3 or FABP2 or CD36 or FABP1 or SLC27A3 or FABP7 or FABP4 or FABP9 or LOC132345588 or FABP5 or ENSBTAG00000047646 or FABP12 | -
HMR_0419: HMR 0419 | (9Z,12Z,15Z,18Z)-TTA [cytosol] + ATP [cytosol] + H2O [cytosol] → (9Z,12Z,15Z,18Z)-TTA [extracellular] + ADP [cytosol] + H+ [cytosol] + Pi [cytosol] | several | - | ABCA1 | -
HMR_0368 | (9Z,12Z,15Z,18Z,21Z)-TPA [extracellular] → (9Z,12Z,15Z,18Z,21Z)-TPA [cytosol] | several | - | SLC27A6 or FABP6 or LOC518526 or SLC27A4 or SLC27A1 or FABP3 or FABP2 or CD36 or FABP1 or SLC27A3 or FABP7 or FABP4 or FABP9 or LOC132345588 or FABP5 or ENSBTAG00000047646 or FABP12 | -
HMR_0371: HMR 0371 | (9Z,12Z,15Z,18Z,21Z)-TPA [cytosol] + ATP [cytosol] + H2O [cytosol] → (9Z,12Z,15Z,18Z,21Z)-TPA [extracellular] + ADP [cytosol] + H+ [cytosol] + Pi [cytosol] | several | - | ABCA1 | -
HMR_0388: HMR 0388 | 10,13,16,19-docosatetraenoic acid [extracellular] → 10,13,16,19-docosatetraenoic acid [cytosol] | several | - | SLC27A6 or FABP6 or LOC518526 or SLC27A4 or SLC27A1 or FABP3 or FABP2 or CD36 or FABP1 or SLC27A3 or FABP7 or FABP4 or FABP9 or LOC132345588 or FABP5 or ENSBTAG00000047646 or FABP12 | -
HMR_0391: HMR 0391 | 10,13,16,19-docosatetraenoic acid [cytosol] + ATP [cytosol] + H2O [cytosol] → 10,13,16,19-docosatetraenoic acid [extracellular] + ADP [cytosol] + H+ [cytosol] + Pi [cytosol] | several | - | ABCA1 | -
HMR_0436: HMR 0436 | 10,13,16-docosatriynoic acid [extracellular] → 10,13,16-docosatriynoic acid [cytosol] | several | - | SLC27A6 or FABP6 or LOC518526 or SLC27A4 or SLC27A1 or FABP3 or FABP2 or CD36 or FABP1 or SLC27A3 or FABP7 or FABP4 or FABP9 or LOC132345588 or FABP5 or ENSBTAG00000047646 or FABP12 | -
HMR_0439: HMR 0439 | 10,13,16-docosatriynoic acid [cytosol] + ATP [cytosol] + H2O [cytosol] → 10,13,16-docosatriynoic acid [extracellular] + ADP [cytosol] + H+ [cytosol] + Pi [cytosol] | several | - | ABCA1 | -
HMR_0392: HMR 0392 | 12,15,18,21-tetracosatetraenoic acid [extracellular] → 12,15,18,21-tetracosatetraenoic acid [cytosol] | several | - | SLC27A6 or FABP6 or LOC518526 or SLC27A4 or SLC27A1 or FABP3 or FABP2 or CD36 or FABP1 or SLC27A3 or FABP7 or FABP4 or FABP9 or LOC132345588 or FABP5 or ENSBTAG00000047646 or FABP12 | -
HMR_0395: HMR 0395 | 12,15,18,21-tetracosatetraenoic acid [cytosol] + ATP [cytosol] + H2O [cytosol] → 12,15,18,21-tetracosatetraenoic acid [extracellular] + ADP [cytosol] + H+ [cytosol] + Pi [cytosol] | several | - | ABCA1 | -
HMR_0384: HMR 0384 | 13,16,19-docosatrienoic acid [extracellular] → 13,16,19-docosatrienoic acid [cytosol] | several | - | SLC27A6 or FABP6 or LOC518526 or SLC27A4 or SLC27A1 or FABP3 or FABP2 or CD36 or FABP1 or SLC27A3 or FABP7 or FABP4 or FABP9 or LOC132345588 or FABP5 or ENSBTAG00000047646 or FABP12 | -
HMR_0387: HMR 0387 | 13,16,19-docosatrienoic acid [cytosol] + ATP [cytosol] + H2O [cytosol] → 13,16,19-docosatrienoic acid [extracellular] + ADP [cytosol] + H+ [cytosol] + Pi [cytosol] | several | - | ABCA1 | -
HMR_0232: HMR 0232 | 7-palmitoleic acid [extracellular] → 7-palmitoleic acid [cytosol] | several | - | SLC27A6 or FABP6 or LOC518526 or SLC27A4 or SLC27A1 or FABP3 or FABP2 or CD36 or FABP1 or SLC27A3 or FABP7 or FABP4 or FABP9 or LOC132345588 or FABP5 or ENSBTAG00000047646 or FABP12 | -
HMR_0235: HMR 0235 | 7-palmitoleic acid [cytosol] + ATP [cytosol] + H2O [cytosol] → 7-palmitoleic acid [extracellular] + ADP [cytosol] + H+ [cytosol] + Pi [cytosol] | several | - | ABCA1 | -
HMR_0300: HMR 0300 | 8,11-eicosadienoic acid [extracellular] → 8,11-eicosadienoic acid [cytosol] | several | - | SLC27A6 or FABP6 or LOC518526 or SLC27A4 or SLC27A1 or FABP3 or FABP2 or CD36 or FABP1 or SLC27A3 or FABP7 or FABP4 or FABP9 or LOC132345588 or FABP5 or ENSBTAG00000047646 or FABP12 | -
HMR_0303: HMR 0303 | 8,11-eicosadienoic acid [cytosol] + ATP [cytosol] + H2O [cytosol] → 8,11-eicosadienoic acid [extracellular] + ADP [cytosol] + H+ [cytosol] + Pi [cytosol] | several | - | ABCA1 | -
HMR_0296: HMR 0296 | 9-eicosenoic acid [extracellular] → 9-eicosenoic acid [cytosol] | several | - | SLC27A6 or FABP6 or LOC518526 or SLC27A4 or SLC27A1 or FABP3 or FABP2 or CD36 or FABP1 or SLC27A3 or FABP7 or FABP4 or FABP9 or LOC132345588 or FABP5 or ENSBTAG00000047646 or FABP12 | -
HMR_0299: HMR 0299 | 9-eicosenoic acid [cytosol] + ATP [cytosol] + H2O [cytosol] → 9-eicosenoic acid [extracellular] + ADP [cytosol] + H+ [cytosol] + Pi [cytosol] | several | - | ABCA1 | -
HMR_0244: HMR 0244 | 9-heptadecylenic acid [extracellular] → 9-heptadecylenic acid [cytosol] | several | - | SLC27A6 or FABP6 or LOC518526 or SLC27A4 or SLC27A1 or FABP3 or FABP2 or CD36 or FABP1 or SLC27A3 or FABP7 or FABP4 or FABP9 or LOC132345588 or FABP5 or ENSBTAG00000047646 or FABP12 | -
HMR_0247: HMR 0247 | 9-heptadecylenic acid [cytosol] + ATP [cytosol] + H2O [cytosol] → 9-heptadecylenic acid [extracellular] + ADP [cytosol] + H+ [cytosol] + Pi [cytosol] | several | - | ABCA1 | -
HMR_0412 | adrenic acid [extracellular] → adrenic acid [cytosol] | several | - | SLC27A6 or FABP6 or LOC518526 or SLC27A4 or SLC27A1 or FABP3 or FABP2 or CD36 or FABP1 or SLC27A3 or FABP7 or FABP4 or FABP9 or LOC132345588 or FABP5 or ENSBTAG00000047646 or FABP12 | -
HMR_0415: HMR 0415 | adrenic acid [cytosol] + ATP [cytosol] + H2O [cytosol] → ADP [cytosol] + adrenic acid [extracellular] + H+ [cytosol] + Pi [cytosol] | several | - | ABCA1 | -
HMR_8944 | adrenic acid [extracellular] + Na+ [extracellular] → adrenic acid [cytosol] + Na+ [cytosol] | several | 6.2.1.- | SLC27A6 or SLC27A4 or SLC27A1 or SLC27A3 | -
HMR_0312 | behenic acid [extracellular] → behenic acid [cytosol] | several | - | SLC27A6 or FABP6 or LOC518526 or SLC27A4 or SLC27A1 or FABP3 or FABP2 or CD36 or FABP1 or SLC27A3 or FABP7 or FABP4 or FABP9 or LOC132345588 or FABP5 or ENSBTAG00000047646 or FABP12 | -
HMR_0317: HMR 0317 | ATP [cytosol] + behenic acid [cytosol] + H2O [cytosol] → ADP [cytosol] + behenic acid [extracellular] + H+ [cytosol] + Pi [cytosol] | several | - | ABCA1 | -
HMR_0340 | cerotic acid [extracellular] → cerotic acid [cytosol] | several | - | SLC27A6 or FABP6 or LOC518526 or SLC27A4 or SLC27A1 or FABP3 or FABP2 or CD36 or FABP1 or SLC27A3 or FABP7 or FABP4 or FABP9 or LOC132345588 or FABP5 or ENSBTAG00000047646 or FABP12 | -
HMR_0343: HMR 0343 | ATP [cytosol] + cerotic acid [cytosol] + H2O [cytosol] → ADP [cytosol] + cerotic acid [extracellular] + H+ [cytosol] + Pi [cytosol] | several | - | ABCA1 | -
HMR_0322: HMR 0322 | cis-cetoleic acid [extracellular] → cis-cetoleic acid [cytosol] | several | - | SLC27A6 or FABP6 or LOC518526 or SLC27A4 or SLC27A1 or FABP3 or FABP2 or CD36 or FABP1 or SLC27A3 or FABP7 or FABP4 or FABP9 or LOC132345588 or FABP5 or ENSBTAG00000047646 or FABP12 | -
HMR_0325: HMR 0325 | ATP [cytosol] + cis-cetoleic acid [cytosol] + H2O [cytosol] → ADP [cytosol] + cis-cetoleic acid [extracellular] + H+ [cytosol] + Pi [cytosol] | several | - | ABCA1 | -
HMR_0318 | cis-erucic acid [extracellular] → cis-erucic acid [cytosol] | several | - | SLC27A6 or FABP6 or LOC518526 or SLC27A4 or SLC27A1 or FABP3 or FABP2 or CD36 or FABP1 or SLC27A3 or FABP7 or FABP4 or FABP9 or LOC132345588 or FABP5 or ENSBTAG00000047646 or FABP12 | -
HMR_0321: HMR 0321 | ATP [cytosol] + cis-erucic acid [cytosol] + H2O [cytosol] → ADP [cytosol] + cis-erucic acid [extracellular] + H+ [cytosol] + Pi [cytosol] | several | - | ABCA1 | -
HMR_0292: HMR 0292 | cis-gondoic acid [extracellular] → cis-gondoic acid [cytosol] | several | - | SLC27A6 or FABP6 or LOC518526 or SLC27A4 or SLC27A1 or FABP3 or FABP2 or CD36 or FABP1 or SLC27A3 or FABP7 or FABP4 or FABP9 or LOC132345588 or FABP5 or ENSBTAG00000047646 or FABP12 | -
HMR_0295 | ATP [cytosol] + cis-gondoic acid [cytosol] + H2O [cytosol] → ADP [cytosol] + cis-gondoic acid [extracellular] + H+ [cytosol] + Pi [cytosol] | several | - | ABCA1 | -
CE2510ABCt: Transport of 11-Cis-Eicosenoate, Active | ATP [cytosol] + cis-gondoic acid [extracellular] + H2O [cytosol] → ADP [cytosol] + cis-gondoic acid [cytosol] + H+ [cytosol] + Pi [cytosol] | several | - | SLC27A2 or SLC27A6 or SLC27A5 or SLC27A4 or SLC27A1 or SLC27A3 | 16868315, 17901542, 17495600
HMR_0258 | cis-vaccenic acid [extracellular] → cis-vaccenic acid [cytosol] | several | - | SLC27A6 or FABP6 or LOC518526 or SLC27A4 or SLC27A1 or FABP3 or FABP2 or CD36 or FABP1 or SLC27A3 or FABP7 or FABP4 or FABP9 or LOC132345588 or FABP5 or ENSBTAG00000047646 or FABP12 | -
HMR_0261: HMR 0261 | ATP [cytosol] + cis-vaccenic acid [cytosol] + H2O [cytosol] → ADP [cytosol] + cis-vaccenic acid [extracellular] + H+ [cytosol] + Pi [cytosol] | several | - | ABCA1 | -
HMR_0376 | DHA [extracellular] → DHA [cytosol] | several | - | SLC27A6 or FABP6 or LOC518526 or SLC27A4 or SLC27A1 or FABP3 or FABP2 or CD36 or FABP1 or SLC27A3 or FABP7 or FABP4 or FABP9 or LOC132345588 or FABP5 or ENSBTAG00000047646 or FABP12 | -
HMR_0379 | ATP [cytosol] + DHA [cytosol] + H2O [cytosol] → ADP [cytosol] + DHA [extracellular] + H+ [cytosol] + Pi [cytosol] | several | - | ABCA1 | -
HMR_8945 | DHA [extracellular] + Na+ [extracellular] → DHA [cytosol] + Na+ [cytosol] | several | 6.2.1.- | SLC27A6 or SLC27A4 or SLC27A1 or SLC27A3 | -
HMR_0364 | DPA [extracellular] → DPA [cytosol] | several | - | SLC27A6 or FABP6 or LOC518526 or SLC27A4 or SLC27A1 or FABP3 or FABP2 or CD36 or FABP1 or SLC27A3 or FABP7 or FABP4 or FABP9 or LOC132345588 or FABP5 or ENSBTAG00000047646 or FABP12 | -
HMR_0367: HMR 0367 | ATP [cytosol] + DPA [cytosol] + H2O [cytosol] → ADP [cytosol] + DPA [extracellular] + H+ [cytosol] + Pi [cytosol] | several | - | ABCA1 | -
HMR_0282 | eicosanoate [extracellular] → eicosanoate [cytosol] | several | - | SLC27A6 or FABP6 or LOC518526 or SLC27A4 or SLC27A1 or FABP3 or FABP2 or CD36 or FABP1 or SLC27A3 or FABP7 or FABP4 or FABP9 or LOC132345588 or FABP5 or ENSBTAG00000047646 or FABP12 | -
HMR_0287: HMR 0287 | ATP [cytosol] + eicosanoate [cytosol] + H2O [cytosol] → ADP [cytosol] + eicosanoate [extracellular] + H+ [cytosol] + Pi [cytosol] | several | - | ABCA1 | -
HMR_8942 | eicosanoate [extracellular] + Na+ [extracellular] → eicosanoate [cytosol] + Na+ [cytosol] | several | 6.2.1.- | SLC27A6 or SLC27A4 or SLC27A1 or SLC27A3 | -
ARACHFATPc: Uptake of Arachidate | ATP [cytosol] + CoA [cytosol] + eicosanoate [extracellular] → AMP [cytosol] + eicosanoyl-CoA [cytosol] + PPi [cytosol] | several | - | - | 10518211, 20086080, 12856180
ARACHCOAtx: Fatty Acid Intracellular Transport | eicosanoyl-CoA [cytosol] ⇌ eicosanoyl-CoA [peroxisome] | several | - | - | -
HMR_0266 | elaidate [extracellular] → elaidate [cytosol] | several | - | SLC27A6 or FABP6 or LOC518526 or SLC27A4 or SLC27A1 or FABP3 or FABP2 or CD36 or FABP1 or SLC27A3 or FABP7 or FABP4 or FABP9 or LOC132345588 or FABP5 or ENSBTAG00000047646 or FABP12 | 12856180, 12883891, 11023036, 1554704, 18021224, 4553030, 793184, 8725559, 8781017, 12739169
HMR_0269 | ATP [cytosol] + elaidate [cytosol] + H2O [cytosol] → ADP [cytosol] + elaidate [extracellular] + H+ [cytosol] + Pi [cytosol] | several | - | ABCA1 | 16858612
HMR_0360 | EPA [extracellular] → EPA [cytosol] | several | - | SLC27A6 or FABP6 or LOC518526 or SLC27A4 or SLC27A1 or FABP3 or FABP2 or CD36 or FABP1 or SLC27A3 or FABP7 or FABP4 or FABP9 or LOC132345588 or FABP5 or ENSBTAG00000047646 or FABP12 | -
HMR_0363: HMR 0363 | ATP [cytosol] + EPA [cytosol] + H2O [cytosol] → ADP [cytosol] + EPA [extracellular] + H+ [cytosol] + Pi [cytosol] | several | - | ABCA1 | -
HMR_2575 | EPA [cytosol] ⇌ EPA [peroxisome] | several | - | - | -
HMR_2564 | EPA [cytosol] ⇌ EPA [nucleus] | several | - | - | -
HMR_2585: Prostaglandin-Endoperoxide Synthase | EPA + H+ + NADPH + O2 → (18R)-HEPE + H2O + NADP+ | cytosol | 1.14.99.1 | PTGS1 or PTGS2 | -
CE7090te: Transport (ATP-Dependent) into Extracellular Space | (18R)-HEPE [cytosol] + ATP [cytosol] + H2O [cytosol] → ADP [cytosol] + H+ [cytosol] + Pi [cytosol] + (18R)-HEPE [extracellular] | several | 3.6.3.44 | ABCC1 or LOC100337390 or LOC515333 or ENSBTAG00000038698 or LOC523126 or ENSBTAG00000045580 or LOC520016 or LOC101906567 or LOC100337076 or ENSBTAG00000047383 or LOC107131247 or ENSBTAG00000049898 or ENSBTAG00000049995 or LOC100299180 or LOC528412 or ENSBTAG00000053373 or LOC132342101 or ENSBTAG00000054768 | 18353444, 23945567
HMR_2569: HMR 2569 | EPA [cytosol] ⇌ EPA [endoplasmic reticulum] | several | - | - | -
HMR_0308: HMR 0308 | henicosanoic acid [extracellular] → henicosanoic acid [cytosol] | several | - | SLC27A6 or FABP6 or LOC518526 or SLC27A4 or SLC27A1 or FABP3 or FABP2 or CD36 or FABP1 or SLC27A3 or FABP7 or FABP4 or FABP9 or LOC132345588 or FABP5 or ENSBTAG00000047646 or FABP12 | -
HMR_0311: HMR 0311 | ATP [cytosol] + H2O [cytosol] + henicosanoic acid [cytosol] → ADP [cytosol] + H+ [cytosol] + henicosanoic acid [extracellular] + Pi [cytosol] | several | - | ABCA1 | -
HMR_0187 | lauric acid [extracellular] → lauric acid [cytosol] | several | - | SLC27A6 or FABP6 or LOC518526 or SLC27A4 or SLC27A1 or FABP3 or FABP2 or CD36 or FABP1 or SLC27A3 or FABP7 or FABP4 or FABP9 or LOC132345588 or FABP5 or ENSBTAG00000047646 or FABP12 | 12856180, 12883891, 11023036, 1554704, 18021224, 4553030, 793184, 8725559, 8781017, 12739169
HMR_0190 | ATP [cytosol] + H2O [cytosol] + lauric acid [cytosol] → ADP [cytosol] + H+ [cytosol] + lauric acid [extracellular] + Pi [cytosol] | several | - | CA13 or AP1G1 or CA6 or NAE1 or CA5A or CA9 or CA3 or CA8 or CA2 or CA4 or CA12 or CA5B or ABCA1 or CA7 or CA14 or ENSBTAG00000032236 or LOC784254 or ENSBTAG00000051812 | 16858612
HMR_0330 | lignocerate [extracellular] → lignocerate [cytosol] | several | - | SLC27A6 or FABP6 or LOC518526 or SLC27A4 or SLC27A1 or FABP3 or FABP2 or CD36 or FABP1 or SLC27A3 or FABP7 or FABP4 or FABP9 or LOC132345588 or FABP5 or ENSBTAG00000047646 or FABP12 | 12856180, 12883891, 11023036, 1554704, 18021224, 4553030, 793184, 8725559, 8781017, 12739169
HMR_0335 | ATP [cytosol] + H2O [cytosol] + lignocerate [cytosol] → ADP [cytosol] + H+ [cytosol] + lignocerate [extracellular] + Pi [cytosol] | several | - | ABCA1 | 16858612
HMR_8946 | lignocerate [extracellular] + Na+ [extracellular] → lignocerate [cytosol] + Na+ [cytosol] | several | 6.2.1.- | SLC27A6 or SLC27A4 or SLC27A1 or SLC27A3 | -
LGNCFATPtc: Lignocerate Transport by FATP | ATP [cytosol] + CoA [cytosol] + lignocerate [extracellular] → AMP [cytosol] + PPi [cytosol] + tetracosanoyl-CoA [cytosol] | several | - | SLC27A2 or SLC27A1 | -
HMR_3019 | tetracosanoyl-CoA [cytosol] ⇌ tetracosanoyl-CoA [peroxisome] | several | - | ABCD1 | -
LGNCCOAtcx: Transport of Lignocericyl Coenzyme A from Cytosol to Peroxisome. | ATP [cytosol] + H2O [cytosol] + tetracosanoyl-CoA [cytosol] → ADP [cytosol] + H+ [cytosol] + Pi [cytosol] + tetracosanoyl-CoA [peroxisome] | several | - | ABCD1 and ABCD2 | 17039367, 11248239, 18854420
HMR_0396 | linoleate [extracellular] → linoleate [cytosol] | several | - | SLC27A6 or FABP6 or LOC518526 or SLC27A4 or SLC27A1 or FABP3 or FABP2 or CD36 or FABP1 or SLC27A3 or FABP7 or FABP4 or FABP9 or LOC132345588 or FABP5 or ENSBTAG00000047646 or FABP12 | 12883891, 12856180, 11023036, 1554704, 18021224, 4553030, 793184, 8725559, 8781017, 12739169
HMR_0399 | ATP [cytosol] + H2O [cytosol] + linoleate [cytosol] → ADP [cytosol] + H+ [cytosol] + linoleate [extracellular] + Pi [cytosol] | several | - | ABCA1 | 16858612
LINOFATPtc: Uptake of Linoleic Acid | ATP [cytosol] + CoA [cytosol] + linoleate [extracellular] → AMP [cytosol] + linoleoyl-CoA [cytosol] + PPi [cytosol] | several | - | SLC27A4 | 10518211, 20086080, 12856180
HMR_3013 | ATP [cytosol] + H2O [cytosol] + linoleoyl-CoA [cytosol] → ADP [cytosol] + H+ [cytosol] + linoleoyl-CoA [peroxisome] + Pi [cytosol] | several | - | SRPK3 or IDH3G or DUSP9 or SLC6A8 or PLXNB3 or L1CAM or PNCK or BCAP31 or ABCD1 or SSR4 or PDZD4 | 18619829
r1318: Transport Reaction | linoleoyl-CoA [cytosol] ⇌ linoleoyl-CoA [endoplasmic reticulum] | several | 2.3.1.15 | - | 17466261
HMR_0236 | margaric acid [extracellular] → margaric acid [cytosol] | several | - | SLC27A6 or FABP6 or LOC518526 or SLC27A4 or SLC27A1 or FABP3 or FABP2 or CD36 or FABP1 or SLC27A3 or FABP7 or FABP4 or FABP9 or LOC132345588 or FABP5 or ENSBTAG00000047646 or FABP12 | -
HMR_0239: HMR 0239 | ATP [cytosol] + H2O [cytosol] + margaric acid [cytosol] → ADP [cytosol] + H+ [cytosol] + margaric acid [extracellular] + Pi [cytosol] | several | - | ABCA1 | -
HMR_0304: HMR 0304 | mead acid [extracellular] → mead acid [cytosol] | several | - | SLC27A6 or FABP6 or LOC518526 or SLC27A4 or SLC27A1 or FABP3 or FABP2 or CD36 or FABP1 or SLC27A3 or FABP7 or FABP4 or FABP9 or LOC132345588 or FABP5 or ENSBTAG00000047646 or FABP12 | -
HMR_0307: HMR 0307 | ATP [cytosol] + H2O [cytosol] + mead acid [cytosol] → ADP [cytosol] + H+ [cytosol] + mead acid [extracellular] + Pi [cytosol] | several | - | ABCA1 | -
HMR_0195 | myristic acid [extracellular] → myristic acid [cytosol] | several | - | SLC27A6 or FABP6 or LOC518526 or SLC27A4 or SLC27A1 or FABP3 or FABP2 or CD36 or FABP1 or SLC27A3 or FABP7 or FABP4 or FABP9 or LOC132345588 or FABP5 or ENSBTAG00000047646 or FABP12 | 12856180, 12883891, 11023036, 1554704, 18021224, 4553030, 793184, 8725559, 8781017, 12739169
HMR_0198 | ATP [cytosol] + H2O [cytosol] + myristic acid [cytosol] → ADP [cytosol] + H+ [cytosol] + myristic acid [extracellular] + Pi [cytosol] | several | - | ABCA1 | 16858612
TTDCAFATPc: Uptake of Hexadecanoate | ATP [cytosol] + CoA [cytosol] + myristic acid [extracellular] → AMP [cytosol] + myristoyl-CoA [cytosol] + PPi [cytosol] | several | - | - | 10518211, 20086080, 12856180
HMR_0017: HMR 0017 | SMCFA-blood-pool → 0.125 butyrate + 0.125 decanoic acid + 0.125 heptylic acid + 0.125 hexanoic acid + 0.125 nonanoic acid + 0.125 octanoic acid + 0.125 undecylic acid + 0.125 valeric acid | extracellular | - | - | -